# Carbapenem biosynthesis - Thermus parvatiensis
KEGG pathway tpar00332
Organism: Thermus parvatiensis (Prokaryotes > Bacteria > Deinococcota > Thermus)
Derived from the reference map by orthology, which does not show that the pathway is active here.
Class: Metabolism > Biosynthesis of other secondary metabolites

## Reactions
L-Glutamate => L-Glutamyl 5-phosphate. ATP + L-Glutamate <=> ADP + L-Glutamyl 5-phosphate (R00239, EC 2.7.2.11). Catalysed by glutamate 5-kinase: AV541_01135.
L-Glutamyl 5-phosphate => L-Glutamate 5-semialdehyde. L-Glutamate 5-semialdehyde + Orthophosphate + NADP+ <=> L-Glutamyl 5-phosphate + NADPH + H+ (R03313, EC 1.2.1.41). Catalysed by glutamate-5-semialdehyde dehydrogenase: AV541_01130.
